Fe-Mo cofactor biosynthesis in Crossiella cryophila

Class: Cofactor biosynthesis. Proteins placed by automatic annotation (unreviewed entries).

Other members. Genes: HNR67_005935 (A0A7W7CF37)
